Organism: Ephemeroptericola cinctiostellae F02, genome GCF_003339525.1 (Betaproteobacteria); 7 of 9 orthologous groups of one pathway present.

- FolE2, GTP cyclohydrolase II (COG1469; EC 3.5.4.16): DTO96_RS05745 (WP_114562618.1, 269 aa)
  GTP + H2O = 7,8-dihydroneopterin 3'-triphosphate + formate + H(+)
- NIF3, GTP cyclohydrolase II (COG0327; EC 3.5.4.16): DTO96_RS02475 (WP_114562053.1, 247 aa)
  GTP + H2O = 7,8-dihydroneopterin 3'-triphosphate + formate + H(+)
- FolB, Dihydroneopterin aldolase (COG1539; EC 4.1.2.25): DTO96_RS02520 (WP_114562061.1, 138 aa)
  7,8-dihydroneopterin = 6-hydroxymethyl-7,8-dihydropterin + glycolaldehyde
- FolK, 7,8-dihydro-6-hydroxymethylpterin-pyrophosphokinase (COG0801; EC 2.7.6.3): DTO96_RS07815 (WP_114562983.1, 165 aa)
  6-hydroxymethyl-7,8-dihydropterin + ATP = (7,8-dihydropterin-6-yl)methyl diphosphate + AMP + H(+)
- FolP, Dihydropteroate synthase (COG0294; EC 2.5.1.15): DTO96_RS06120 (WP_114562684.1, 286 aa)
  (7,8-dihydropterin-6-yl)methyl diphosphate + 4-aminobenzoate = 7,8-dihydropteroate + diphosphate
- FolC, Folylpolyglutamate synthase/Dihydrofolate synthase (COG0285; EC 6.3.2.12;EC 6.3.2.17): DTO96_RS08290 (WP_225972463.1, 448 aa)
  7,8-dihydropteroate + L-glutamate + ATP = 7,8-dihydrofolate + ADP + phosphate + H(+); (6S)-5,6,7,8-tetrahydrofolyl-(gamma-L-Glu)(n) + L-glutamate + ATP = (6S)-5,6,7,8-tetrahydrofolyl-(gamma-L-Glu)(n+1) + ADP + phosphate + H(+)
- FolA, Dihydrofolate reductase (COG0262; EC 1.5.1.3): DTO96_RS06175 (WP_114562694.1, 179 aa)
  (6S)-5,6,7,8-tetrahydrofolate + NADP(+) = 7,8-dihydrofolate + NADPH + H(+)
Not found in this genome: FolE (COG0302), PhoA (COG1785)

Pathway or system: Folate biosynthesis.
